Organism: Penicillium italicum. Proteins placed by automatic annotation (unreviewed entries).

Member: molybdopterin synthase (EC 2.8.1.12). Genes: cnxH (PITC_081450, A0A0A2LFM7)
  2 [molybdopterin-synthase sulfur-carrier protein]-C-terminal-Gly-aminoethanethioate + cyclic pyranopterin phosphate + H2O = molybdopterin + 2 [molybdopterin-synthase sulfur-carrier protein]-C-terminal Gly-Gly + 2 H(+) [RHEA:26333]
Member: molybdopterin molybdotransferase (EC 2.10.1.1); molybdopterin adenylyltransferase (EC 2.7.7.75). Genes: PITC_082070 (A0A0A2LFT5)
  adenylyl-molybdopterin + molybdate = Mo-molybdopterin + AMP + H(+) [RHEA:35047]
  molybdopterin + ATP + H(+) = adenylyl-molybdopterin + diphosphate [RHEA:31331]
Member: molybdopterin-synthase adenylyltransferase (EC 2.7.7.80); molybdopterin synthase sulfurtransferase (EC 2.8.1.11). Genes: uba4 (PITC_034090, A0A0A2LE97)
  [molybdopterin-synthase sulfur-carrier protein]-C-terminal Gly-Gly + ATP + H(+) = [molybdopterin-synthase sulfur-carrier protein]-C-terminal Gly-Gly-AMP + diphosphate [RHEA:43616]
  [molybdopterin-synthase sulfur-carrier protein]-C-terminal Gly-Gly-AMP + S-sulfanyl-L-cysteinyl-[cysteine desulfurase] + AH2 = [molybdopterin-synthase sulfur-carrier protein]-C-terminal-Gly-aminoethanethioate + L-cysteinyl-[cysteine desulfurase] + A + AMP + 2 H(+) [RHEA:48612]
Member: GTP 3',8-cyclase (EC 4.1.99.22). Genes: PITC_032230 (A0A0A2LEA4)
  GTP + AH2 + S-adenosyl-L-methionine = (8S)-3',8-cyclo-7,8-dihydroguanosine 5'-triphosphate + 5'-deoxyadenosine + L-methionine + A + H(+) [RHEA:49576]
Member: cyclic pyranopterin monophosphate synthase (EC 4.6.1.17). Genes: PITC_032220 (A0A0A2L4P8)
  (8S)-3',8-cyclo-7,8-dihydroguanosine 5'-triphosphate = cyclic pyranopterin phosphate + diphosphate [RHEA:49580]
Other members. Genes: PITC_042840 (A0A0A2KSD9)

Pathway: molybdopterin biosynthesis (cofactor biosynthesis) in Penicillium italicum.
